EMBL GEMs Zunongwangia mangrovi DSM 24499: Murein Recycling
Organism: Zunongwangia mangrovi DSM 24499
27 reactions and 19 genes.
The model file names no subsystems; reactions are grouped by the subsystem or pathway that their identifiers have in BiGG, VMH, KEGG or MetaCyc, so a group may be only a fragment of its pathway.

- D-Alanyl-D-alanine + H2O → 2 D-Alanine in the cytosol. D-alanine-D-alanine dipeptidase (EC 3.4.13.22), encoded by WP_092540337.1.
- H2O + Two disacharide linked murein units, pentapeptide crosslinked tetrapeptide (A2pm->D-ala) (middle of chain) → Two linked disacharide pentapeptide and tetrapeptide murein units (uncrosslinked, middle of chain) in the periplasm. Murein D,D-endopeptidase (murein5px4p) (periplasm), encoded by WP_092543048.1.
- H2O + Three disacharide linked murein units (tetrapeptide crosslinked tetrapeptide (A2pm->D-ala) & tetrapeptide corsslinked tetrapeptide (A2pm->D-ala)) (middle of chain) → Three disacharide linked murein units (tetrapeptide crosslinked tetrapeptide (A2pm->D-ala), one uncrosslinked tetrapaptide) (middle of chain) in the periplasm. Murein D,D-endopeptidase (murein4px4px4p) (periplasm), encoded by WP_092543048.1.
- Three disacharide linked murein units (tetrapeptide crosslinked tetrapeptide (A2pm->D-ala), one uncrosslinked tetrapaptide) (middle of chain) → N-Acetyl-D-glucosamine(anhydrous)N-Acetylmuramyl-tetrapeptide + Two disacharide linked murein units, tetrapeptide corsslinked tetrapeptide (A2pm->D-ala) (middle of chain) in the periplasm. Murein lytic transglycosylase (murein4px4p4p) (periplasm), encoded by WP_092539823.1 or WP_092544613.1.
- N-Acetyl-D-glucosamine(anhydrous)N-Acetylmuramyl-tetrapeptide + H2O → L-alanine-D-glutamate-meso-2,6-diaminoheptanedioate-D-alanine + N-Acetyl-D-glucosamine(anhydrous)N-Acetylmuramic acid in the periplasm. N-Acetyl-D-glucosamine(anhydrous)N-Acetylmuramyl-tetrapeptide amidase (periplasm), encoded by WP_092539983.1 or WP_092540977.1 or WP_092541155.1.
- N-Acetyl-D-glucosamine(anhydrous)N-Acetylmuramic acid [periplasm] + H+ [periplasm] → N-Acetyl-D-glucosamine(anhydrous)N-Acetylmuramic acid [cytosol] + H+ [cytosol]. GlcNAc-anhMurNAc transport in via proton symport (periplasm), no gene assigned.
- N-Acetyl-D-glucosamine(anhydrous)N-Acetylmuramic acid + H2O → N-Acetyl-D-glucosamine + 1,6-anhydrous-N-Acetylmuramate in the cytosol. N-Acetyl-D-glucosamine(anhydrous)N-Acetylmuramyl beta -1,4-N-acetylglucosaminidase, encoded by WP_092540967.1.
- N-Acetyl-D-glucosamine + ATP → N-Acetyl-D-glucosamine 6-phosphate + ADP + H+ in the cytosol. N-acetylglucosamine kinase (EC 2.7.1.59), no gene assigned.
- 1,6-anhydrous-N-Acetylmuramate + ATP + H2O → N-acetylmuramate 6-phosphate + ADP + H+ in the cytosol. 1,6-anhydrous-N-Acetylmuramate kinase, encoded by WP_092543275.1.
- N-Acetyl-D-glucosamine(anhydrous)N-Acetylmuramyl-tetrapeptide [periplasm] + H+ [periplasm] → N-Acetyl-D-glucosamine(anhydrous)N-Acetylmuramyl-tetrapeptide [cytosol] + H+ [cytosol]. GlcNAc-anhMurNAc tetrapeptide transport in via proton symport (periplasm), no gene assigned.
- N-Acetyl-D-glucosamine(anhydrous)N-Acetylmuramyl-tetrapeptide + H2O → L-alanine-D-glutamate-meso-2,6-diaminoheptanedioate-D-alanine + N-Acetyl-D-glucosamine(anhydrous)N-Acetylmuramic acid in the cytosol. N-Acetyl-D-glucosamine(anhydrous)N-Acetylmuramyl-tetrapeptide amidase, encoded by WP_092539788.1 or WP_092539983.1 or WP_092540977.1.
- L-alanine-D-glutamate-meso-2,6-diaminoheptanedioate-D-alanine + H2O → L-alanine-D-glutamate-meso-2,6-diaminoheptanedioate + D-Alanine in the cytosol. Tetrapeptide L,D-carboxypeptidase, encoded by WP_092543050.1.
- L-alanine-D-glutamate-meso-2,6-diaminoheptanedioate + H2O → Meso-2,6-Diaminoheptanedioate + L-alanine-D-glutamate in the cytosol. L-alanyl-gamma-D-glutamyl-meso-diaminopimelate hydrolase, no gene assigned.
- L-alanine-D-glutamate ⇌ L-alanine-L-glutamate in the cytosol. L-alanyl-gamma-glutamate epimerase (EC 5.1.1.20), encoded by WP_092539790.1.
- L-alanine-L-glutamate + H2O → L-Alanine + L-Glutamate in the cytosol. L-alanyl-gamma-L-glutamate peptidase (EC 3.4.13.18), encoded by WP_092542534.1.
- N-Acetyl-D-glucosamine(anhydrous)N-Acetylmuramyl-tetrapeptide + H2O → D-Alanine + N-Acetyl-D-glucosamine(anhydrous)N-Acetylmuramyl-tripeptide in the cytosol. N-Acetyl-D-glucosamine(anhydrous)N-Acetylmuramyl-tetrapeptide L,D-carboxypeptidase, encoded by WP_092543050.1.
- N-Acetyl-D-glucosamine(anhydrous)N-Acetylmuramyl-tripeptide + H2O → L-alanine-D-glutamate-meso-2,6-diaminoheptanedioate + N-Acetyl-D-glucosamine(anhydrous)N-Acetylmuramic acid in the cytosol. N-Acetyl-D-glucosamine(anhydrous)N-Acetylmuramyl-tripeptide amidase, encoded by WP_092539788.1 or WP_092539983.1 or WP_092540977.1.
- N-Acetyl-D-glucosamine(anhydrous)N-Acetylmuramyl-tripeptide + H2O → N-Acetyl-D-glucosamine + 1,6-anhydrous-N-Acetylmuramyl-tripeptide in the cytosol. N-Acetyl-D-glucosamine(anhydrous)N-Acetylmuramyl-tripeptide beta -1,4-N-acetylglucosaminidase, encoded by WP_092540967.1.
- 1,6-anhydrous-N-Acetylmuramyl-tripeptide + H2O → L-alanine-D-glutamate-meso-2,6-diaminoheptanedioate + 1,6-anhydrous-N-Acetylmuramate in the cytosol. Anhydrous-N-Acetylmuramyl-tripeptide amidase, encoded by WP_092539788.1 or WP_092539983.1 or WP_092540977.1.
- N-Acetyl-D-glucosamine(anhydrous)N-Acetylmuramyl-tetrapeptide + H2O → N-Acetyl-D-glucosamine + 1,6-anhydrous-N-Acetylmuramyl-tetrapeptide in the cytosol. N-Acetyl-D-glucosamine(anhydrous)N-Acetylmuramyl-tetrapeptide beta -1,4-N-acetylglucosaminidase, encoded by WP_092540967.1.
- 1,6-anhydrous-N-Acetylmuramyl-tetrapeptide + H2O → L-alanine-D-glutamate-meso-2,6-diaminoheptanedioate-D-alanine + 1,6-anhydrous-N-Acetylmuramate in the cytosol. Anhydrous-N-Acetylmuramyl-tetrapeptide amidase, encoded by WP_092539788.1 or WP_092539983.1 or WP_092540977.1.
- 1,6-anhydrous-N-Acetylmuramyl-tetrapeptide + H2O → D-Alanine + 1,6-anhydrous-N-Acetylmuramyl-tripeptide in the cytosol. Anhydrous-N-Acetylmuramyl-tetrapeptide L,D-carboxypeptidase, encoded by WP_092543050.1.
- H2O + Two disacharide linked murein units, tetrapeptide corsslinked tetrapeptide (A2pm->D-ala) (middle of chain) → Two linked disacharide tetrapeptide murein units (uncrosslinked, middle of chain) in the periplasm. Murein D,D-endopeptidase (murein4px4p) (periplasm), encoded by WP_092543048.1.
- Two linked disacharide tetrapeptide murein units (uncrosslinked, middle of chain) → 2 N-Acetyl-D-glucosamine(anhydrous)N-Acetylmuramyl-tetrapeptide in the periplasm. Murein lytic transglycosylase (murein4p4p) (periplasm), encoded by WP_092539823.1 or WP_092544613.1.
- H2O + Two disacharide linked murein units, pentapeptide corsslinked tripeptide (A2pm->A2pm) (middle of chain) → Two linked disacharide pentapeptide and tripeptide murein units (uncrosslinked, middle of chain) in the periplasm. Murein L,D-endopeptidase (murein5px3p) (periplasm), encoded by WP_092539826.1 or WP_092540312.1 or WP_092541429.1 or WP_092542659.1 or WP_092544337.1 or WP_092544529.1.
- Two linked disacharide tetrapeptide and tripeptide murein units (uncrosslinked, middle of chain) → N-Acetyl-D-glucosamine(anhydrous)N-Acetylmuramyl-tripeptide + N-Acetyl-D-glucosamine(anhydrous)N-Acetylmuramyl-tetrapeptide in the periplasm. Murein lytic transglycosylase (murein4p3p) (periplasm), encoded by WP_092539823.1 or WP_092544613.1.
- N-Acetyl-D-glucosamine(anhydrous)N-Acetylmuramyl-tripeptide + H2O → L-alanine-D-glutamate-meso-2,6-diaminoheptanedioate + N-Acetyl-D-glucosamine(anhydrous)N-Acetylmuramic acid in the periplasm. N-Acetyl-D-glucosamine(anhydrous)N-Acetylmuramyl-tripeptide amidase (periplasm), encoded by WP_092539983.1 or WP_092540977.1 or WP_092541155.1.

Genes: WP_092543050.1, WP_092539788.1, WP_092539983.1, WP_092540977.1, WP_092541155.1, WP_092540967.1, WP_092540337.1, WP_092539790.1, WP_092543275.1, WP_092542534.1, WP_092543048.1, WP_092539826.1, WP_092540312.1, WP_092541429.1, WP_092542659.1, WP_092544337.1, WP_092544529.1, WP_092539823.1, WP_092544613.1